Organism: Nonomuraea muscovyensis. Proteins placed by automatic annotation (unreviewed entries).

Member: N-acetylmuramic acid 6-phosphate etherase (EC 4.2.1.126). Genes: murQ (FHU36_000128, A0A7X0BZ01)
  N-acetyl-D-muramate 6-phosphate + H2O = N-acetyl-D-glucosamine 6-phosphate + (R)-lactate [RHEA:26410]

Pathway: N-acetylmuramate degradation (amino-sugar metabolism) in Nonomuraea muscovyensis.
